# Valine, leucine and isoleucine degradation - Methylovirgula ligni
KEGG pathway mlg00280
Organism: Methylovirgula ligni (Prokaryotes > Bacteria > Alphaproteobacteria > Methylovirgula)
Genes are placed on KEGG's reference pathway by orthology. The organism may not use every step.
Class: Metabolism > Amino acid metabolism

Reactions:
  L-Leucine <=> 4-Methyl-2-oxopentanoate. L-Leucine + 2-Oxoglutarate <=> 4-Methyl-2-oxopentanoate + L-Glutamate (R01090, EC 2.6.1.42). Catalysed by branched-chain amino acid aminotransferase: CWB41_00645, CWB41_06320, CWB41_08340.
  Enzyme N6-(dihydrolipoyl)lysine => Enzyme N6-(lipoyl)lysine. Enzyme N6-(dihydrolipoyl)lysine + NAD+ <=> Enzyme N6-(lipoyl)lysine + NADH + H+ (R07618, EC 1.8.1.4). Catalysed by dihydrolipoyl dehydrogenase: lpdA (CWB41_04240), CWB41_06230, lpdA (CWB41_14365).
  3-Methylbutanoyl-CoA => 3-Methylcrotonyl-CoA. 3-Methylbutanoyl-CoA + FAD <=> 3-Methylcrotonyl-CoA + FADH2 (R04095, EC 1.3.8.7). Catalysed by acyl-CoA dehydrogenase: CWB41_06940, CWB41_08305.
  (S)-2-Methylbutanoyl-CoA => 2-Methylbut-2-enoyl-CoA. (S)-2-Methylbutanoyl-CoA + Acceptor <=> 2-Methylbut-2-enoyl-CoA + Reduced acceptor (R03172, EC 1.3.8.7). Catalysed by acyl-CoA dehydrogenase: CWB41_06940, CWB41_08305.
  Acetyl-CoA <=> Acetoacetyl-CoA. 2 Acetyl-CoA <=> CoA + Acetoacetyl-CoA (R00238, EC 2.3.1.9). Catalysed by acetyl-CoA C-acetyltransferase: CWB41_09215.
  2-Methylpropanoyl-CoA => 2-Methylprop-2-enoyl-CoA. 2-Methylpropanoyl-CoA + Acceptor <=> 2-Methylprop-2-enoyl-CoA + Reduced acceptor (R02661, EC 1.3.8.7). Catalysed by acyl-CoA dehydrogenase: CWB41_06940, CWB41_08305.
  Acetoacetate <=> Acetoacetyl-CoA. Succinyl-CoA + Acetoacetate <=> Succinate + Acetoacetyl-CoA (R00410, EC 2.8.3.5). Catalysed by 3-oxoacid CoA-transferase subunit A: CWB41_01155; 3-oxoacid CoA-transferase subunit B: CWB41_01160.
  L-Valine <=> 3-Methyl-2-oxobutanoic acid. L-Valine + 2-Oxoglutarate <=> 3-Methyl-2-oxobutanoic acid + L-Glutamate (R01214, EC 2.6.1.42). Catalysed by branched-chain amino acid aminotransferase: CWB41_00645, CWB41_06320, CWB41_08340.
  L-Isoleucine <=> (S)-3-Methyl-2-oxopentanoic acid. L-Isoleucine + 2-Oxoglutarate <=> (S)-3-Methyl-2-oxopentanoic acid + L-Glutamate (R02199, EC 2.6.1.42). Catalysed by branched-chain amino acid aminotransferase: CWB41_00645, CWB41_06320, CWB41_08340.

Compounds on the reference map, across all species:
Acetyl-CoA; Thiamin diphosphate; Succinyl-CoA; Propanoyl-CoA; L-Leucine; 3-Methyl-2-oxobutanoic acid; Acetoacetate; L-Valine; 4-Methyl-2-oxopentanoate; Acetoacetyl-CoA; 2-Methyl-3-oxopropanoate; (S)-3-Hydroxy-3-methylglutaryl-CoA; L-Isoleucine; 2-Methylpropanoyl-CoA; (S)-3-Methyl-2-oxopentanoic acid; (S)-Methylmalonyl-CoA; (R)-3-Amino-2-methylpropanoate; (R)-Methylmalonyl-CoA; Methylmalonate; 3-Methylbutanoyl-CoA; 3-Methylcrotonyl-CoA; 3-Methylglutaconyl-CoA; L-3-Aminoisobutanoate; 2-Methylacetoacetyl-CoA; 2-Methylbut-2-enoyl-CoA; 2-Methylprop-2-enoyl-CoA; (2S,3S)-3-Hydroxy-2-methylbutanoyl-CoA; Branched chain fatty acid; 3-Hydroxyisovaleryl-CoA; (S)-3-Hydroxyisobutyryl-CoA; (S)-3-Hydroxyisobutyrate; (S)-Methylmalonate semialdehyde; Enzyme N6-(lipoyl)lysine; Enzyme N6-(dihydrolipoyl)lysine; 3-Methyl-1-hydroxybutyl-ThPP; [Dihydrolipoyllysine-residue (2-methylpropanoyl)transferase] S-(3-methylbutanoyl)dihydrolipoyllysine; 2-Methyl-1-hydroxypropyl-ThPP; [Dihydrolipoyllysine-residue (2-methylpropanoyl)transferase] S-(2-methylpropanoyl)dihydrolipoyllysine; 2-Methyl-1-hydroxybutyl-ThPP; [Dihydrolipoyllysine-residue (2-methylpropanoyl)transferase] S-(2-methylbutanoyl)dihydrolipoyllysine; (S)-2-Methylbutanoyl-CoA; 3-Hydroxyisovalerate

Related pathways:
  Citrate cycle (TCA cycle); Pyrimidine metabolism; Valine, leucine and isoleucine biosynthesis; Propanoate metabolism; Terpenoid backbone biosynthesis
